One subsystem of EMBL GEMs Hydrocarboniphaga daqingensis CGMCC 1 7049, a genome-scale metabolic model of Hydrocarboniphaga daqingensis CGMCC 1 7049: 3 reactions and 2 genes.
The model file names no subsystems; reactions are grouped by the subsystem or pathway that their identifiers have in BiGG, VMH, KEGG or MetaCyc, so a group may be only a fragment of its pathway.

1. Dihydroxy acid dehydratase  2 3 dihydroxy 3 methylpentanoate
   (R)-2,3-Dihydroxy-3-methylpentanoate => H2O + R 2 Oxo 3 methylpentanoate  (cytosol)

2. Isoleucine dehydrogenase, EC 1.4.1.20, 1.4.1.9
   H2O + L-Isoleucine + NAD+ <=> H+ + NADH + Ammonium + R 2 Oxo 3 methylpentanoate  (cytosol)
   Genes: WP_072898642.1

3. Histidinol phosphate transaminase, EC 2.6.1.9
   L-Glutamate + 3-(Imidazol-4-yl)-2-oxopropyl phosphate => 2-Oxoglutarate + H+ + L-Histidinol phosphate  (cytosol)
   Genes: WP_072897738.1

Genes: WP_072897738.1, WP_072898642.1

Subsystem: Amino acids and related molecules